secondary metabolism > phenylpropanoids > lignin biosynthesis
Eucalyptus grandis, MapMan bin assignment (MapMan 3, Phytozome 201)

Identifier: 16.2.1.1010
Parent bin: secondary metabolism > phenylpropanoids > lignin biosynthesis

Genes assigned to this bin (1):
- sinapyl alcohol
